Glycerol degradation via glycerol kinase pathway in Micromonospora mirobrigensis

Class: Polyol metabolism. Proteins placed by automatic annotation (unreviewed entries).

Sub-pathway: sn-glycerol 3-phosphate from glycerol
Step 1 of 1: glycerol kinase (EC 2.7.1.30). Genes: glpK (GA0070564_103350, A0A1C4XUQ0)
  glycerol + ATP = sn-glycerol 3-phosphate + ADP + H(+) [RHEA:21644]
